A KEGG organism pathway
Organism: Thiohalocapsa sp. PB-PSB1 (Prokaryotes > Bacteria > other Gammaproteobacteria > Thiohalocapsa)
The steps and any description are KEGG's general ones. This genome's genes are matched to them by orthology.

[Genes]
* N838_18120: putative colanic acid biosynthesis acetyltransferase [K03818; EC 2.3.1.-]
* N838_25655: hypothetical protein [K16710]
* N838_32280: hypothetical protein [K16710]
* N838_18165: undecaprenyl/decaprenyl-phosphate alpha-N-acetylglucosaminyl 1-phosphate transferase [K02851; EC 2.7.8.33, 2.7.8.35]
* N838_26205: MBOAT family protein [K19294]
* N838_02075: MBOAT family protein [K19294]
* N838_11710: MBOAT family protein [K19294]
* cysE (N838_24185): serine O-acetyltransferase [K00640; EC 2.3.1.30]
* N838_32265: glycosyltransferase

Name of this pathway: Exopolysaccharide biosynthesis - Thiohalocapsa sp. PB-PSB1
KEGG pathway thip00543
Class: Metabolism > Glycan biosynthesis and metabolism
